Organism: Candidatus Protofrankia californiensis. Proteins placed by automatic annotation (unreviewed entries).

Other members. Genes: pafA (FDG2_3548, A0A1C3NZX4)

Pathway: protein pupylation (protein modification) in Candidatus Protofrankia californiensis.
